(S)-allantoin degradation in Pseudomonas helleri

Class: Nitrogen metabolism. Proteins placed by automatic annotation (unreviewed entries).

Sub-pathway: (S)-ureidoglycolate from allantoate (aminidohydrolase route)
Step 1 of 1: allantoicase (EC 3.5.3.4). Genes: alc (GHO30_26875, A0A0J6L1E7)
  allantoate + H2O = (S)-ureidoglycolate + urea [RHEA:11016]

Not placed at a step:
Member: ureidoglycolate lyase (EC 4.3.2.3). Genes: allA (GHO30_26870, A0A6A7ZB65)
  (S)-ureidoglycolate = urea + glyoxylate [RHEA:11304]
